One subsystem of EMBL GEMs Streptomyces atratus OK008, a genome-scale metabolic model of Streptomyces atratus OK008: 7 reactions and 1 gene.
The model file names no subsystems; reactions are grouped by the subsystem or pathway that their identifiers have in BiGG, VMH, KEGG or MetaCyc, so a group may be only a fragment of its pathway.

reaction | equation | compartment | EC | gene rule | PMID
FMN dependent monooxygenase  ethanesulfonate | O2 + Ethanesulfonate + Flavin mononucleotide reduced → Acetaldehyde + FMN + H+ + H2O + Sulfite | cytosol | - | WP_078839965.1 | -
FmnRD dependent monooxygenase  methanesulfonate | Methanesulfonate + O2 + Flavin mononucleotide reduced → Formaldehyde + FMN + H+ + H2O + Sulfite | cytosol | - | WP_078839965.1 | -
FMN dependent monooxygenase  butanesulfonate | O2 + Butanesulfonate + Flavin mononucleotide reduced → Butanal + FMN + H+ + H2O + Sulfite | cytosol | - | WP_078839965.1 | -
FMN dependent monooxygenase  hexanesulfonate | O2 + Flavin mononucleotide reduced + Hexanesulfonate → FMN + H+ + H2O + Sulfite + Hexanal | cytosol | - | WP_078839965.1 | -
FMN dependent monooxygenase  taurine | O2 + Taurine + Flavin mononucleotide reduced → FMN + H+ + H2O + Sulfite + Aminoacetaldehyde | cytosol | - | WP_078839965.1 | -
FMN dependent monooxygenase  sulfoacetate | O2 + Flavin mononucleotide reduced + Sulfoacetate → FMN + Glyoxylate + H+ + H2O + Sulfite | cytosol | - | WP_078839965.1 | -
FMN dependent monooxygenase  isethionate | O2 + Flavin mononucleotide reduced + Isethionate → FMN + Glycolaldehyde + H+ + H2O + Sulfite | cytosol | - | WP_078839965.1 | -

Subsystem: Phosphate and sulfur